Propanoate degradation in Nocardioides exalbidus

Class: Organic acid metabolism. Proteins placed by automatic annotation (unreviewed entries).

Member: aconitate hydratase (EC 4.2.1.3). Genes: SAMN04489844_3574 (A0A1H4XKW3)
  citrate = D-threo-isocitrate [RHEA:10336]
Member: 3-isopropylmalate dehydratase (EC 4.2.1.33). Genes: leuC (SAMN04489844_4404, A0A1H5ANW6)
  (2R,3S)-3-isopropylmalate = (2S)-2-isopropylmalate [RHEA:32287]
